MapMan bin: Protein biosynthesis > ribosome biogenesis > large ribosomal subunit (LSU) > LSU proteome > component RPL37
Species: Fragaria vesca
Database: MapMan bin assignment (PLAZA 5.0)
Identifier: 17.1.2.1.39
Parent bin: Protein biosynthesis > ribosome biogenesis > large ribosomal subunit (LSU) > LSU proteome

Genes assigned to this bin (2):
- FvH4_2g36210
- FvH4_6g31490
